A KEGG organism pathway
Organism: Phycisphaera mikurensis (Prokaryotes > Bacteria > Planctomycetota > Phycisphaera)
The steps and any description are KEGG's general ones. This genome's genes are matched to them by orthology.

## Reaction sequence 1
1. D-Glucose 1-phosphate => dTDP-glucose. dTTP + D-Glucose 1-phosphate <=> Diphosphate + dTDP-glucose (R02328, EC 2.7.7.24). Catalysed by glucose-1-phosphate thymidylyltransferase: rmlA (PSMK_04330).
2. dTDP-glucose => dTDP-4-oxo-6-deoxy-D-glucose. dTDP-glucose <=> dTDP-4-oxo-6-deoxy-D-glucose + H2O (R06513, EC 4.2.1.46). Catalysed by dTDP-glucose 4,6-dehydratase: rmlB (PSMK_04210).
3. dTDP-4-oxo-6-deoxy-D-glucose <=> dTDP-4-dehydro-beta-L-rhamnose (R06514, EC 5.1.3.13). Catalysed by dTDP-4-dehydrorhamnose 3,5-epimerase: rmlC (PSMK_02750), rmlC (PSMK_04190).
4. dTDP-4-dehydro-beta-L-rhamnose => dTDP-L-rhamnose. dTDP-L-rhamnose + NADP+ <=> dTDP-4-dehydro-beta-L-rhamnose + NADPH + H+ (R02777, EC 1.1.1.133). Catalysed by dTDP-4-dehydrorhamnose reductase: rmlD (PSMK_04200), rmlD (PSMK_26490).

## Further reactions
dTDP-6-deoxy-beta-L-talose <=> dTDP-L-rhamnose (R10279, EC 5.1.3.25). Catalysed by dTDP-L-rhamnose 4-epimerase: PSMK_00120.

## Compounds on the reference map, across all species
D-Glucose 1-phosphate; dTDP-4-dehydro-beta-L-rhamnose; dTDP-glucose; dTDP-6-deoxy-beta-L-talose; dTDP-L-rhamnose; dTDP-4-amino-4,6-dideoxy-D-glucose; dTDP-D-glucuronate; dTDP-3,4-dioxo-2,6-dideoxy-D-glucose; dTDP-D-fucose; dTDP-4-dimethylamino-4,6-dideoxy-5-C-methyl-D-allose; dTDP-4-oxo-5-C-methyl-L-rhamnose; dTDP-4-amino-4,6-dideoxy-5-C-methyl-D-allose; dTDP-4-oxo-6-deoxy-D-glucose; dTDP-3-oxo-6-deoxy-D-glucose; dTDP-3-oxo-4,6-dideoxy-D-glucose; dTDP-3-amino-3,4,6-trideoxy-D-glucose; dTDP-D-desosamine; dTDP-6-deoxy-D-allose; dTDP-3-methyl-4-oxo-2,6-dideoxy-L-allose; dTDP-L-mycarose; Maltol; dTDP-L-megosamine; dTDP-L-olivose; dTDP-L-oleandrose; dTDP-4-oxo-2,6-dideoxy-D-glucose; dTDP-3-amino-3,6-dideoxy-D-glucose; dTDP-4-oxo-6-deoxy-D-allose; dTDP-4-oxo-2,6-dideoxy-L-mannose; dTDP-4-oxo-2,6-dideoxy-D-allose; dTDP-D-mycaminose; dTDP-3-amino-2,3,6-trideoxy-4-keto-D-glucose; dTDP-5-dimethyl-L-lyxose; dTDP-3-oxo-2,6-dideoxy-D-glucose; dTDP-2,6-dideoxy-D-kanosamine; dTDP-D-angolosamine; dTDP-4-oxo-2,3,6-trideoxy-D-glucose; dTDP-4-amino-2,3,4,6-tetradeoxy-D-glucose; dTDP-D-forosamine; dTDP-3-methyl-4-oxo-2,6-dideoxy-D-glucose; dTDP-3-amino-3,6-dideoxy-alpha-D-galactopyranose; dTDP-3-dimethylamino-3,6-dideoxy-alpha-D-galactopyranose; dTDP-3-dehydro-6-deoxy-alpha-D-galactopyranose; dTDP-3-acetamido-3,6-dideoxy-alpha-D-galactopyranose; dTDP-alpha-D-fucofuranose; dTDP-3-O-methyl-4-oxo-2,6-dideoxy-L-mannose; dTDP-3-N,N-dimethylamino-2,3,6-trideoxy-4-keto-D-glucose; dTDP-3-N,N-dimethylamino-4-oxo-2,3,6-trideoxy-L-allose; dTDP-4-hydroxyamino-4,6-dideoxy-alpha-D-glucose; dTDP-4-deoxy-4-thio-alpha-D-digitoxose; dTDP-3-O-methyl-beta-L-rhamnose; dTDP-4-oxo-alpha-D-xylose; dTDP-4-oxo-2-deoxy-alpha-D-pentos-2-ene; dTDP-4-oxo-2-deoxy-beta-L-xylose; dTDP-4-amino-2,4-dideoxy-beta-L-xylose; dTDP-4-methylamino-2,4-dideoxy-beta-L-xylose; dTDP-4-ethylamino-3-O-methyl-2,4-dideoxy-L-threo-pentopyranose; dTDP-3-methyl-4-oxo-alpha-D-ribopyranose; dTDP-madurosamine

This pathway is Polyketide sugar unit biosynthesis - Phycisphaera mikurensis.
KEGG pathway phm00523
Class: Metabolism > Metabolism of terpenoids and polyketides

## Modules complete in this genome
dTDP-L-Rha biosynthesis, Glc-1P => dTDP-L-Rha (M00793)

## Related pathways
Novobiocin biosynthesis; Amino sugar and nucleotide sugar metabolism; Streptomycin biosynthesis
